Organism: Physcomitrium patens
Source: MapMan bin assignment (MapMan store resource 542)

Genes assigned to this bin (2):
- pp3c10_7470v3.1
- pp3c12_14600v3.1

MapMan bin: Protein homeostasis > ubiquitin-proteasome system > 26S proteasome > 19S regulatory particle > lid subcomplex > regulatory component RPN7
Identifier: 19.2.5.2.2.4
Parent bin: Protein homeostasis > ubiquitin-proteasome system > 26S proteasome > 19S regulatory particle > lid subcomplex
